D-Serine Degradation (SMP0336597)

Organism: Prevotella bivia DSM 20514
Category: Metabolite Pathway / Metabolic
Propagated by homology from SMP0002113

Summary:
The degradation of D-serine begins with the transport of D-serine into the cytosol through a cycA. Once in the cytosol D-serine reacts with ammonia-lyase resulting in the release of a hydrogen ion, water and a 2-aminoprop-2-enoate. This compound in turn reacts spontaneously to produces 2-iminipropanoate. This compound in turn reacts with water and hydrogen ion spontaneously resulting in the release of ammonium and apyruvate.

Compounds and other labels in the diagram:
2-Aminoacrylic acid; 2-iminopropanoate; 4Fe-4S; Ammonium; D-Serine; Hydrogen Ion; L-Serine; Pyruvic acid; Water

Reactions among these elements:
1. 2-Aminoacrylic acid => 2-iminopropanoate
2. 2-iminopropanoate + Water + Hydrogen Ion => Ammonium + Pyruvic acid